Histidine metabolism - Kushneria marisflavi
KEGG pathway kma00340
Organism: Kushneria marisflavi (Prokaryotes > Bacteria > other Gammaproteobacteria > Kushneria)
Projected from a reference pathway through KEGG orthologs, so not all of it need apply to this organism.
Class: Metabolism > Amino acid metabolism

Histidine biosynthesis, PRPP => histidine (module M00026, complete in this genome):
(1) 5-Phospho-alpha-D-ribose 1-diphosphate <=> 1-(5-Phospho-D-ribosyl)-ATP. 1-(5-Phospho-D-ribosyl)-ATP + Diphosphate <=> ATP + 5-Phospho-alpha-D-ribose 1-diphosphate (R01071, EC 2.4.2.17). Catalysed by ATP phosphoribosyltransferase: B9H00_15355; ATP phosphoribosyltransferase regulatory subunit: B9H00_14205.
(2) 1-(5-Phospho-D-ribosyl)-ATP => Phosphoribosyl-AMP. 1-(5-Phospho-D-ribosyl)-ATP + H2O <=> Phosphoribosyl-AMP + Diphosphate (R04035, EC 3.6.1.31). Catalysed by phosphoribosyl-ATP pyrophosphohydrolase: B9H00_12610.
(3) Phosphoribosyl-AMP => 5-(5-Phospho-D-ribosylaminoformimino)-1-(5-phosphoribosyl)-imidazole-4-carboxamide. Phosphoribosyl-AMP + H2O <=> 5-(5-Phospho-D-ribosylaminoformimino)-1-(5-phosphoribosyl)-imidazole-4-carboxamide (R04037, EC 3.5.4.19). Catalysed by phosphoribosyl-AMP cyclohydrolase: B9H00_00265.
(4) 5-(5-Phospho-D-ribosylaminoformimino)-1-(5-phosphoribosyl)-imidazole-4-carboxamide <=> N-(5'-Phospho-D-1'-ribulosylformimino)-5-amino-1-(5''-phospho-D-ribosyl)-4-imidazolecarboxamide (R04640, EC 5.3.1.16). Catalysed by phosphoribosylformimino-5-aminoimidazole carboxamide ribotide isomerase: B9H00_11000.
(5) N-(5'-Phospho-D-1'-ribulosylformimino)-5-amino-1-(5''-phospho-D-ribosyl)-4-imidazolecarboxamide => D-erythro-1-(Imidazol-4-yl)glycerol 3-phosphate. N-(5'-Phospho-D-1'-ribulosylformimino)-5-amino-1-(5''-phospho-D-ribosyl)-4-imidazolecarboxamide + L-Glutamine <=> D-erythro-1-(Imidazol-4-yl)glycerol 3-phosphate + 1-(5'-Phosphoribosyl)-5-amino-4-imidazolecarboxamide + L-Glutamate (R04558, EC 4.3.2.10). Catalysed by imidazole glycerol-phosphate synthase subunit HisF: B9H00_10995; imidazole glycerol-phosphate synthase subunit HisH: B9H00_11005.
(6) D-erythro-1-(Imidazol-4-yl)glycerol 3-phosphate => 3-(Imidazol-4-yl)-2-oxopropyl phosphate. D-erythro-1-(Imidazol-4-yl)glycerol 3-phosphate <=> 3-(Imidazol-4-yl)-2-oxopropyl phosphate + H2O (R03457, EC 4.2.1.19). Catalysed by imidazoleglycerol-phosphate dehydratase: B9H00_11010.
(7) 3-(Imidazol-4-yl)-2-oxopropyl phosphate <=> L-Histidinol phosphate. L-Histidinol phosphate + 2-Oxoglutarate <=> 3-(Imidazol-4-yl)-2-oxopropyl phosphate + L-Glutamate (R03243, EC 2.6.1.9). Catalysed by histidinol-phosphate aminotransferase: B9H00_10945, B9H00_07665.
(8) L-Histidinol phosphate => L-Histidinol. Reaction R03013. No gene is listed for this step.
(9) L-Histidinol => L-Histidinal. L-Histidinol + NAD+ <=> L-Histidinal + NADH + H+ (R03012, EC 1.1.1.23). Catalysed by histidinol dehydrogenase: B9H00_15360.
(10) L-Histidinal => L-Histidine. L-Histidinal + H2O + NAD+ <=> L-Histidine + NADH + H+ (R01163, EC 1.1.1.23). Catalysed by histidinol dehydrogenase: B9H00_15360.

Further reactions:
  L-Histidine => Hercynine. L-Histidine + 3 S-Adenosyl-L-methionine + H+ <=> Hercynine + 3 S-Adenosyl-L-homocysteine (R01169, EC 2.1.1.44). Catalysed by L-histidine Nalpha-methyltransferase: B9H00_07020.
  Imidazole-4-acetaldehyde => Imidazole-4-acetate. Imidazole-4-acetaldehyde + NAD+ + H2O <=> Imidazole-4-acetate + NADH + H+ (R04065, EC 1.2.1.3). Catalysed by aldehyde dehydrogenase (NAD+): B9H00_08345, B9H00_10275.

Modules complete in this genome:
  Histidine biosynthesis, PRPP => histidine (M00026)
